Streptomycin biosynthesis - Sphingobium chlorophenolicum
KEGG pathway sch00521
Organism: Sphingobium chlorophenolicum (Prokaryotes > Bacteria > Alphaproteobacteria > Sphingobium)
Genes are placed on KEGG's reference pathway by orthology. The organism may not use every step.
Class: Metabolism > Biosynthesis of other secondary metabolites

[dTDP-L-Rha biosynthesis, Glc-1P => dTDP-L-Rha (module M00793, complete in this genome)]
1) D-Glucose 1-phosphate => dTDP-glucose. dTTP + D-Glucose 1-phosphate <=> Diphosphate + dTDP-glucose (R02328, EC 2.7.7.24). Catalysed by glucose-1-phosphate thymidylyltransferase: Sphch_2689.
2) dTDP-glucose => dTDP-4-oxo-6-deoxy-D-glucose. dTDP-glucose <=> dTDP-4-oxo-6-deoxy-D-glucose + H2O (R06513, EC 4.2.1.46). Catalysed by dTDP-glucose 4,6-dehydratase: Sphch_2692.
3) dTDP-4-oxo-6-deoxy-D-glucose <=> dTDP-4-dehydro-beta-L-rhamnose (R06514, EC 5.1.3.13). Catalysed by dTDP-4-dehydrorhamnose 3,5-epimerase: Sphch_2690.
4) dTDP-4-dehydro-beta-L-rhamnose => dTDP-L-rhamnose. dTDP-L-rhamnose + NADP+ <=> dTDP-4-dehydro-beta-L-rhamnose + NADPH + H+ (R02777, EC 1.1.1.133). Catalysed by dTDP-4-dehydrorhamnose reductase: Sphch_2691.

[Further reactions]
* 1D-myo-Inositol 3-phosphate => myo-Inositol. 1D-myo-Inositol 3-phosphate + H2O <=> myo-Inositol + Orthophosphate (R01187, EC 3.1.3.25). Catalysed by myo-inositol-1(or 4)-monophosphatase: Sphch_1187, Sphch_2081.
* D-Glucose => D-Glucose 6-phosphate. ATP + D-Glucose <=> ADP + D-Glucose 6-phosphate (R00299, EC 2.7.1.2). Catalysed by glucokinase: Sphch_1090.

[Modules complete in this genome]
* dTDP-L-Rha biosynthesis, Glc-1P => dTDP-L-Rha (M00793)
